L-leucine biosynthesis in Pseudomonas syringae pv. tomato str. DC3000

Class: Amino-acid biosynthesis. Proteins placed by automatic annotation (unreviewed entries).

Sub-pathway: L-leucine from 3-methyl-2-oxobutanoate
Step 4 of 4: branched-chain-amino-acid transaminase (EC 2.6.1.42). Genes: ilvE (PSPTO_1332, Q887G4)
  L-isoleucine + 2-oxoglutarate = (S)-3-methyl-2-oxopentanoate + L-glutamate [RHEA:24801]
  L-leucine + 2-oxoglutarate = 4-methyl-2-oxopentanoate + L-glutamate [RHEA:18321]
  L-valine + 2-oxoglutarate = 3-methyl-2-oxobutanoate + L-glutamate [RHEA:24813]
